Organism: Aethionema arabicum
Source: PlantRegMap
Method: promoter motif matches that lie in conserved elements or pass the FunTFBS conservation filter

Targets with a functional binding site (FunTFBS) (7):
AA118G00066, AA138G00004, AA15G00202, AA29G00097, AA39G00243, AA40G00429, AA57G00336

Targets with a motif in a conserved element (107):
AA102G00124 AA10G00062 AA10G00167 AA10G00282 AA1147G00001 AA119G00017 AA11G00048 AA124G00022 AA131G00037 AA139G00001 AA15G00139 AA15G00216 AA15G00217 AA15G00218 AA15G00219 AA15G00303 AA15G00317 AA17G00143 AA18G00082 AA18G00083 AA18G00099 AA18G00115 AA19G00339 AA19G00458 AA1G00042
AA213G00002 AA21G00018 AA21G00119 AA21G00149 AA21G00265 AA21G00546 AA25G00013 AA25G00067 AA25G00139 AA26G00044 AA26G00073 AA26G00092 AA26G00528 AA26G00547 AA26G00557 AA26G00695 AA27G00010 AA27G00096 AA27G00097 AA27G00098 AA27G00099 AA27G00100 AA27G00101 AA27G00102 AA27G00103
AA27G00207 AA29G00014 AA29G00317 AA2G00049 AA30G00162 AA30G00365 AA31G00119 AA31G00488 AA31G00709 AA32G00181 AA32G00655 AA32G01076 AA32G01089 AA32G01096 AA33G00100 AA33G00260 AA36G00018 AA371G00007 AA394G00010 AA39G00026 AA39G00061 AA39G00337 AA39G00767 AA3G00140 AA3G00141
AA3G00284 AA3G00285 AA40G00430 AA44G00558 AA44G00617 AA46G00020 AA53G00255 AA53G00319 AA53G00385 AA53G00502 AA53G00691 AA53G00879 AA53G01205 AA54G00171 AA56G00075 AA57G00204 AA60G00023 AA61G00056 AA61G00293 AA61G00622 AA65G00006 AA679G00002 AA69G00001 AA69G00034 AA69G00035
AA79G00011 AA832G00005 AA89G00004 AA8G00068 AA8G00101 AA93G00006 AA93G00253

Regulon: AA54G00241 targets
